Organism: Mus musculus (translated from human by orthology)

Regulation collected from pathway and interaction resources:
Signalling regulators without a cited paper, each activates [this gene product]: Mef2c, Raf1, Tgfbr2 [Wang]
Tp53 (Cellular tumor antigen p53) induces transcription of [this gene product] [DoRothEA-A, ExTRI, PAZAR, TRRUST, DoRothEA confidence A; PMID 12760745, 7488858, 7605578, 7969181, 8247545, 8389468, 8710368, 9136900, 9464547, 9571041, 9690516]
Mef2a (Myocyte-specific enhancer factor 2A) induces transcription of [this gene product] [ExTRI, TFactS; PMID 15930130, 20178747, 21797989, 2601707, 8206996, 8382608, 8993831]
Mef2c induces transcription of [this gene product] [GOA, Pavlidis2021; PMID 15040454, 8668199]
Srf (Serum response factor) induces transcription of [this gene product] [ExTRI, NTNU.Curated; PMID 20404088, 8423791]
Klf3 (Krueppel-like factor 3) induces transcription of [this gene product] [ExTRI, NTNU.Curated, TRRUST; PMID 20404088]
Msc (Musculin) represses transcription of [this gene product] [GOA; PMID 9892671]
Wt1 induces transcription of [this gene product] [TRRUST, DoRothEA confidence D; PMID 8389468]
Yy1 (Transcriptional repressor protein YY1) induces transcription of [this gene product] [ExTRI, NTNU.Curated; PMID 8423791]
Binding partners, no direction known: Asb9 [HINT, HuRI, IntAct; PMID 33961781, 21516116, 25416956, 32296183]; Ckb [HINT, HPRD, IntAct, SPIKE; PMID 33961781, 35271311, 9748661, 28514442, 16189514]; Trim63 [HINT, HPRD, Lit-BM-17; PMID 15967462, 18157088, 18222470]

Target: Ckm
Identifier: P07310
Protein name: Creatine kinase M-type